# Protein biosynthesis > ribosome biogenesis > small ribosomal subunit (SSU) > SSU processome > pre-40S ribosomal subunit nuclear assembly > assembly factor (FAP7/AAK6)

Organism: Beta vulgaris subsp. vulgaris
Source: MapMan bin assignment (MapMan store resource 534)

Genes assigned to this bin (1):
- bv5_100970_pwpp

Identifier: 17.1.3.2.1.15
Parent bin: Protein biosynthesis > ribosome biogenesis > small ribosomal subunit (SSU) > SSU processome > pre-40S ribosomal subunit nuclear assembly
